Organism: Arabidopsis thaliana
Source: MapMan bin assignment (MapMan store resource 532)

Genes assigned to this bin (4):
- AT5G04800 (Ribosomal S17 family protein)
- AT2G04390 (Ribosomal S17 family protein)
- AT2G05220 (Ribosomal S17 family protein)
- AT3G10610 (Ribosomal S17 family protein)

MapMan bin: Protein biosynthesis > ribosome biogenesis > small ribosomal subunit (SSU) > SSU proteome > component eS17
Identifier: 17.1.3.1.22
Parent bin: Protein biosynthesis > ribosome biogenesis > small ribosomal subunit (SSU) > SSU proteome
